Organism: Caenorhabditis elegans

Inferred computationally, by protein orthology, from the curated human pathway; names of forms and residue numbers follow that pathway's proteins.

Steps in order:

Reaction 1: OTULIN,USP5 cleaves UBB yielding ubiquitin
Equation: UBB (F52C6.3) => UBB(153-228) (F52C6.3) + UBB(77-152) (F52C6.3) + UBB(1-76) (F52C6.3)
Location: cytosol
Enzyme or catalyst: USP5 (usp-5), cysteine-type deubiquitinase activity (EC 3.4.19.12)
Evidence (PubMed): 26235645, 7851534
Next: step 3

Reaction 2: OTULIN,USP5 cleaves UBC yielding ubiquitin
Equation: Homologues of UBC => Homologues of UBC(153-228) + Homologues of UBC(305-380) + Homologues of UBC(77-152) + Homologues of UBC(229-304) + Homologues of UBC(381-456) + Homologues of UBC(1-76) + Homologues of UBC(533-608) + Homologues of UBC(609-684) + Homologues of UBC(457-532)
Location: cytosol
Enzyme or catalyst: USP5 (usp-5), cysteine-type deubiquitinase activity (EC 3.4.19.12)
Where:
  Homologues of UBC = any of ubq-1, ubq-2
  Homologues of UBC(153-228) = any of ubq-1, ubq-2
  Homologues of UBC(305-380) = any of ubq-1, ubq-2
  Homologues of UBC(77-152) = any of ubq-1, ubq-2
  Homologues of UBC(229-304) = any of ubq-1, ubq-2
  Homologues of UBC(381-456) = any of ubq-1, ubq-2
  Homologues of UBC(1-76) = any of ubq-1, ubq-2
  Homologues of UBC(533-608) = any of ubq-1, ubq-2
  Homologues of UBC(609-684) = any of ubq-1, ubq-2
  Homologues of UBC(457-532) = any of ubq-1, ubq-2
Evidence (PubMed): 26235645, 7851534
Next: step 3

Reaction 3: UBA1 adenylates ubiquitin in the cytosol
Equation: uba-1 + ATP + ubiquitin => PPi + UBA1:ubiquitin adenylate
Location: cytosol
Enzyme or catalyst: uba-1, ubiquitin activating enzyme activity (active unit: uba-1) (EC 6.2.1.45)
Where:
  ubiquitin = any of UBB(1-76) (F52C6.3), UBB(77-152) (F52C6.3), UBB(153-228) (F52C6.3), Homologues of UBC(1-76), Homologues of UBC(77-152), Homologues of UBC(153-228), Homologues of UBC(229-304), Homologues of UBC(305-380), Homologues of UBC(381-456), Homologues of UBC(457-532), Homologues of UBC(533-608), Homologues of UBC(609-684)
  UBA1:ubiquitin adenylate = complex of uba-1, ubiquitin adenylate
  ubiquitin adenylate = any of phospho-adenylatedG152-UBB(77-152) (F52C6.3), Homologues of adenylatedG152-UBC(77-152), phospho-adenylatedG228-UBB(153-228) (F52C6.3), Homologues of adenylatedG228-UBC(153-228), Homologues of adenylatedG304-UBC(229-304), Homologues of adenylatedG380-UBC(305-380), Homologues of adenylatedG456-UBC(381-456), Homologues of adenylatedG532-UBC(457-532), Homologues of adenylatedG608-UBC(533-608), Homologues of adenylatedG684-UBC(609-684), phospho-adenylatedG76-UBB(1-76) (F52C6.3), Homologues of adenylatedG76-UBC(1-76)
  phospho-adenylatedG152-UBB(77-152) (F52C6.3): with glycyl phospho-5'-adenosine at 152
  Homologues of adenylatedG152-UBC(77-152) = any of phospho-ubq-1 {glycyl phospho-5'-adenosine at 152}, phospho-ubq-2 {glycyl phospho-5'-adenosine at 152}
  phospho-adenylatedG228-UBB(153-228) (F52C6.3): with glycyl phospho-5'-adenosine at 228
  Homologues of adenylatedG228-UBC(153-228) = any of phospho-ubq-1 {glycyl phospho-5'-adenosine at 228}, phospho-ubq-2 {glycyl phospho-5'-adenosine at 228}
  Homologues of adenylatedG304-UBC(229-304) = any of phospho-ubq-1 {glycyl phospho-5'-adenosine at 304}, phospho-ubq-2 {glycyl phospho-5'-adenosine at 304}
  Homologues of adenylatedG380-UBC(305-380) = any of phospho-ubq-1 {glycyl phospho-5'-adenosine at 380}, phospho-ubq-2 {glycyl phospho-5'-adenosine at 380}
  Homologues of adenylatedG456-UBC(381-456) = any of phospho-ubq-1 {glycyl phospho-5'-adenosine at 456}, phospho-ubq-2 {glycyl phospho-5'-adenosine at 456}
  Homologues of adenylatedG532-UBC(457-532) = any of phospho-ubq-1 {glycyl phospho-5'-adenosine at 532}, phospho-ubq-2 {glycyl phospho-5'-adenosine at 532}
  Homologues of adenylatedG608-UBC(533-608) = any of phospho-ubq-1 {glycyl phospho-5'-adenosine at 608}, phospho-ubq-2 {glycyl phospho-5'-adenosine at 608}
  Homologues of adenylatedG684-UBC(609-684) = any of phospho-ubq-1 {glycyl phospho-5'-adenosine at 684}, phospho-ubq-2 {glycyl phospho-5'-adenosine at 684}
  phospho-adenylatedG76-UBB(1-76) (F52C6.3): with glycyl phospho-5'-adenosine at 76
  Homologues of adenylatedG76-UBC(1-76) = any of phospho-ubq-1 {glycyl phospho-5'-adenosine at 76}, phospho-ubq-2 {glycyl phospho-5'-adenosine at 76}
Evidence (PubMed): 6305978, 18353650, 17597759, 6277905
Next: step 4

Reaction 4: UBA1 conjugates ubiquitin to UBA1 in the cytosol
Equation: UBA1:ubiquitin adenylate => Ub-Cys632-UBA1 + AMP
Location: cytosol
Enzyme or catalyst: UBA1:ubiquitin adenylate, ubiquitin activating enzyme activity (active unit: uba-1) (EC 6.2.1.45)
Where:
  Ub-Cys632-UBA1 = complex of uba-1, ubiquitin
Evidence (PubMed): 6305978, 17580310, 18353650, 17597759, 6277905
Next: step 5

Reaction 5: Ub-Cys632-UBA1 adenylates ubiquitin in the cytosol
Equation: ATP + Ub-Cys632-UBA1 + ubiquitin => PPi + Ub-Cys632-UBA1:ubiquitin adenylate
Location: cytosol
Enzyme or catalyst: Ub-Cys632-UBA1, ubiquitin activating enzyme activity (EC 6.2.1.45)
Where:
  Ub-Cys632-UBA1:ubiquitin adenylate = complex of ubiquitin adenylate, Ub-Cys632-UBA1
Evidence (PubMed): 6305978, 18353650, 17597759, 6277905
Next: step 6

Reaction 6: UBA1 conjugates ubiquitin to cytosolic E2 enzymes
Equation: E2 ubiquitin conjugating enzyme (UBA1 substrate) + Ub-Cys632-UBA1:ubiquitin adenylate => UBA1:ubiquitin adenylate + Ub:E2 (UBA1 substrate)
Location: cytosol
Where:
  E2 ubiquitin conjugating enzyme (UBA1 substrate) = any of ubc-3, Homologues of UBE2D1, ubc-22(2-207), ubc-7, ubc-14, ubc-8, ubc-20, ubc-18(1-154), ubc-25(1-375)
  Homologues of UBE2D1 = any of let-70, ubc-24
  Ub:E2 (UBA1 substrate) = complex of ubiquitin, Ub-conjugated E2 enzyme (UBA1 substrate)
  Ub-conjugated E2 enzyme (UBA1 substrate) = any of ubc-3 {S-(glycyl)-L-cysteine (Cys-Gly) at 93}, Homologues of Ub-C85-UBE2D1, Ub-C145-UBE2E3 (ubc-22), ubc-7 {S-(glycyl)-L-cysteine (Cys-Gly) at 90}, Ub-C89-UBE2G2 (ubc-14), ubc-8 {S-(glycyl)-L-cysteine (Cys-Gly) at 87}, Ub-C92-UBE2K (ubc-20), Ub-C86-UBE2L3 (ubc-18), Ub-C304-UBE2Q2 (ubc-25)
  Homologues of Ub-C85-UBE2D1 = any of Ub-C85-UBE2D1 (let-70), Ub-C85-UBE2D1 (ubc-24)
  Ub-C85-UBE2D1 (let-70): with S-(glycyl)-L-cysteine (Cys-Gly) at 85
  Ub-C85-UBE2D1 (ubc-24): with S-(glycyl)-L-cysteine (Cys-Gly) at 85
  Ub-C145-UBE2E3 (ubc-22): with S-(glycyl)-L-cysteine (Cys-Gly) at 145
  Ub-C89-UBE2G2 (ubc-14): with S-(glycyl)-L-cysteine (Cys-Gly) at 89
  Ub-C92-UBE2K (ubc-20): with S-(glycyl)-L-cysteine (Cys-Gly) at 92
  Ub-C86-UBE2L3 (ubc-18): with S-(glycyl)-L-cysteine (Cys-Gly) at 86
  Ub-C304-UBE2Q2 (ubc-25): with S-(glycyl)-L-cysteine (Cys-Gly) at 304
Evidence (PubMed): 6305978, 16142244, 17597759

Reaction 7: UBA1 adenylates ubiquitin in the nucleoplasm
Equation: uba-1 + ATP + Ubiquitin => UBA1:ubiquitin adenylate + PPi
Location: nucleoplasm
Where:
  Ubiquitin = any of UBB(1-76) (F52C6.3), UBB(77-152) (F52C6.3), UBB(153-228) (F52C6.3), Homologues of UBC(1-76), Homologues of UBC(77-152), Homologues of UBC(153-228), Homologues of UBC(229-304), Homologues of UBC(305-380), Homologues of UBC(381-456), Homologues of UBC(457-532), Homologues of UBC(533-608), Homologues of UBC(609-684)
Evidence (PubMed): 6305978, 18353650, 17597759, 8010951, 6277905
Next: step 8

Reaction 8: UBA1 conjugates ubiquitin to UBA1 in the nucleus
Equation: UBA1:ubiquitin adenylate => Ub-Cys632-UBA1 + AMP
Location: nucleoplasm
Evidence (PubMed): 6305978, 18353650, 17597759, 8010951, 6277905
Next: step 9

Reaction 9: Ub-Cys632-UBA1 adenylates ubiquitin in the nucleus
Equation: ATP + Ub-Cys632-UBA1 + Ubiquitin => Ub-Cys632-UBA1:ubiquitin adenylate + PPi
Location: nucleoplasm
Evidence (PubMed): 6305978, 18353650, 17597759, 8010951, 6277905
Next: step 10

Reaction 10: UBA1 conjugates ubiquitin to nuclear E2 enzymes
Equation: Ub-Cys632-UBA1:ubiquitin adenylate + E2 ubiquitin conjugating enzyme (UBA1 substrate) => Ub:E2 (UBA1 substrate) + UBA1:ubiquitin adenylate
Location: nucleoplasm
Evidence (PubMed): 6305978, 18353650, 16142244, 17597759, 8010951

Genes (18): F52C6.3, let-70, uba-1, ubc-1, ubc-14, ubc-16, ubc-18, ubc-20, ubc-22, ubc-24, ubc-25, ubc-3, ubc-7, ubc-8, ubq-1, ubq-2, uev-3, usp-5

These steps make up the pathway: Synthesis of active ubiquitin: roles of E1 and E2 enzymes
Reactome R-CEL-8866652; GO: protein ubiquitination (GO:0016567)

Part of: Protein ubiquitination

Evidence (PubMed): 26235645, 6305978, 19940261, 27002219, 24457024, 17597759, 6277905